superpathway of chorismate metabolism in Lelliottia amnigena
Subsystem of Lelliottia_amnigena_S20_bc20_testmultiplegenomes (TheMEMOLab/SalmonMicrobialGenomeAtlas_SMGA), a genome-scale metabolic model of Lelliottia amnigena. It holds 7 reactions and 15 genes.
The model file names no subsystems; reactions are grouped by the subsystem or pathway that their identifiers have in BiGG, VMH, KEGG or MetaCyc, so a group may be only a fragment of its pathway.

1. GTP 7 8 8 9 dihydrolase (R_rxn00299), EC 3.5.4.16
   H2O + GTP -> H+ + Formate + 2-Amino-4-hydroxy-6-(erythro-1,2,3-trihydroxypropyl)dihydropteridine triphosphate  (cytosol)
   Genes: Lelliottia_amnigena_S20_bc20__testmultiplegenomes.RAST.CDS.1312 or Lelliottia_amnigena_S20_bc20__testmultiplegenomes.RAST.CDS.1313

2. ENTF RXNc (R_rxn00418), EC 2.7.7.-
   ATP + L-Serine -> Diphosphate + L-seryl-AMP  (cytosol)
   Genes: Lelliottia_amnigena_S20_bc20__testmultiplegenomes.RAST.CDS.8280 or Lelliottia_amnigena_S20_bc20__testmultiplegenomes.RAST.CDS.8274 or Lelliottia_amnigena_S20_bc20__testmultiplegenomes.RAST.CDS.8279 or Lelliottia_amnigena_S20_bc20__testmultiplegenomes.RAST.CDS.8276 or Lelliottia_amnigena_S20_bc20__testmultiplegenomes.RAST.CDS.8275 or Lelliottia_amnigena_S20_bc20__testmultiplegenomes.RAST.CDS.8278 or Lelliottia_amnigena_S20_bc20__testmultiplegenomes.RAST.CDS.8277

3. ATP 2 3 dihydroxybenzoate adenylyltransferase (R_rxn01093), EC 2.7.7.58
   ATP + 2,3-Dihydroxybenzoate -> Diphosphate + (2,3-Dihydroxybenzoyl)adenylate  (cytosol)
   Genes: Lelliottia_amnigena_S20_bc20__testmultiplegenomes.RAST.CDS.8258 or Lelliottia_amnigena_S20_bc20__testmultiplegenomes.RAST.CDS.8259 or Lelliottia_amnigena_S20_bc20__testmultiplegenomes.RAST.CDS.8260

4. 1 4 dihydroxy 2 naphthoate octaprenyltransferase (R_rxn08333), EC 2.5.1.74
   1,4-Dihydroxy-2-naphthoate + All-trans-Octaprenyl diphosphate -> Diphosphate + CO2 + 2-Demethylmenaquinol 8  (cytosol)
   Genes: Lelliottia_amnigena_S20_bc20__testmultiplegenomes.RAST.CDS.4118

5. ADOMET DMK METHYLTRANSFER RXNc (R_rxn08130), EC 2.1.1.163
   S-Adenosyl-L-methionine + 2-Demethylmenaquinol 8 <-> H+ + S-Adenosyl-L-homocysteine + Menaquinol 8  (cytosol)
   Genes: Lelliottia_amnigena_S20_bc20__testmultiplegenomes.RAST.CDS.3975

6. 5 demethylubiquinone 8 methyltransferase (R_rxn08353), EC 2.1.1.64
   S-Adenosyl-L-methionine + 2-Octaprenyl-3-methyl-5-hydroxy-6-methoxy-1,4-benzoquinol <-> H+ + S-Adenosyl-L-homocysteine + Ubiquinol-8  (cytosol)
   Genes: Lelliottia_amnigena_S20_bc20__testmultiplegenomes.RAST.CDS.1233

7. 2 OCTAPRENYL METHOXY BENZOQ METH RXNc (R_rxn09039), EC 2.1.1.201
   S-Adenosyl-L-methionine + 2-Octaprenyl-6-methoxy-1,4-benzoquinol <-> H+ + S-Adenosyl-L-homocysteine + 2-Octaprenyl-3-methyl-6-methoxy- 1,4-benzoquinol  (cytosol)
   Genes: Lelliottia_amnigena_S20_bc20__testmultiplegenomes.RAST.CDS.3975

Genes: Lelliottia_amnigena_S20_bc20__testmultiplegenomes.RAST.CDS.1312, Lelliottia_amnigena_S20_bc20__testmultiplegenomes.RAST.CDS.1313, Lelliottia_amnigena_S20_bc20__testmultiplegenomes.RAST.CDS.8280, Lelliottia_amnigena_S20_bc20__testmultiplegenomes.RAST.CDS.8274, Lelliottia_amnigena_S20_bc20__testmultiplegenomes.RAST.CDS.8279, Lelliottia_amnigena_S20_bc20__testmultiplegenomes.RAST.CDS.8276, Lelliottia_amnigena_S20_bc20__testmultiplegenomes.RAST.CDS.8275, Lelliottia_amnigena_S20_bc20__testmultiplegenomes.RAST.CDS.8278, Lelliottia_amnigena_S20_bc20__testmultiplegenomes.RAST.CDS.8277, Lelliottia_amnigena_S20_bc20__testmultiplegenomes.RAST.CDS.8258, Lelliottia_amnigena_S20_bc20__testmultiplegenomes.RAST.CDS.8259, Lelliottia_amnigena_S20_bc20__testmultiplegenomes.RAST.CDS.8260, Lelliottia_amnigena_S20_bc20__testmultiplegenomes.RAST.CDS.3975, Lelliottia_amnigena_S20_bc20__testmultiplegenomes.RAST.CDS.4118, Lelliottia_amnigena_S20_bc20__testmultiplegenomes.RAST.CDS.1233